One subsystem of Gut microbiome atlas model msp_1076, a genome-scale metabolic model of unclassified Bilophila (metagenomic species pangenome msp_1076): 12 reactions.
The model file names no subsystems; reactions are grouped by the subsystem or pathway that their identifiers have in BiGG, VMH, KEGG or MetaCyc, so a group may be only a fragment of its pathway.

- NADH + H+ + Glycerone-phosphate => NAD + Glycerol-3-phosphate in the cytosol. sn-Glycerol-3-phosphate:NAD+ 2-oxidoreductase (EC 1.1.1.8, 1.1.1.94, 1.1.1.261), no gene assigned.
- Glycerol-3-phosphate + CDP-diacylglycerol => CMP + Phosphatidylglycerophosphate in the cytosol. CDPdiacylglycerol:sn-glycerol-3-phosphate 3-phosphatidyltransferase (EC 2.7.8.5), no gene assigned.
- NADPH + H+ + Glycerone-phosphate => NADP + Glycerol-3-phosphate in the cytosol. sn-Glycerol-3-phosphate:NADP+ 2-oxidoreductase (EC 1.1.1.261, 1.1.1.94), no gene assigned.
- H2O + Glycerophosphocholine => Glycerol-3-phosphate + Choline in the cytosol. sn-Glycero-3-phosphocholine glycerophosphohydrolase (EC 3.1.4.2, 3.1.4.46), no gene assigned.
- H2O + Glycerophosphoethanolamine => Glycerol-3-phosphate + Aminoethanol in the cytosol. sn-Glycero-3-phosphoethanolamine glycerophosphohydrolase (EC 3.1.4.2, 3.1.4.46), no gene assigned.
- Aminoethanol => NH3 + Acetaldehyde in the cytosol. Ethanolamine ammonia-lyase (EC 4.3.1.7), no gene assigned.
- CTP + 1,2-diacyl-sn-glycerol 3-phosphate <=> PPi + CDP-diacylglycerol in the cytosol. CTP:phosphatidate cytidyltransferase (EC 2.7.7.41), no gene assigned.
- H+ + ps_BS => CO2 + Phosphatidylethanolamine in the cytosol. Phsophatidyl-L-serine carboxy-lyase (EC 4.1.1.65), no gene assigned.
- S-Adenosyl-L-methionine + Phosphatidylethanolamine => S-Adenosyl-homocysteine + H+ + Phosphatidyl-N-methylethanolamine in the cytosol. S-Adenosyl-L-methionine:phosphatidylethanolamine N-methyltransferase (EC 2.1.1.17), no gene assigned.
- S-Adenosyl-homocysteine + H+ + Lecithin => S-Adenosyl-L-methionine + Phosphatidyl-N-dimethylethanolamine in the cytosol. S-Adenosyl-L-methionine:phosphatidyl-N-methylethanolamine (EC 2.1.1.71), no gene assigned.
- S-Adenosyl-L-methionine + Phosphatidyl-N-methylethanolamine <=> S-Adenosyl-homocysteine + Phosphatidyl-N-dimethylethanolamine in the cytosol. S-Adenosyl-L-methionine:phosphatidyl-N-methylethanolamine (EC 2.1.1.71), no gene assigned.
- 2 Phosphatidylglycerol <=> Glycerol + Cardiolipin in the cytosol. cardiolipin synthase (EC 2.7.8.-), no gene assigned.

Subsystem: Glycerophospholipid metabolism